One subsystem of AGORA2 Corynebacterium tuberculostearicum SK141, a genome-scale metabolic model of Corynebacterium tuberculostearicum SK141, version 2.01: 3 reactions and 4 genes.

1. Superoxide Dismutase, EC 1.15.1.1
   2 H+ + 2 superoxide → Hydrogen peroxide + O2  (cytosol)
   Genes: g.2253.peg.1640

2. hydrogen peroxide reductase (thioredoxin), EC 1.11.1.7
   Hydrogen peroxide + Reduced thioredoxin → 2 H2O + Oxidized thioredoxin  (cytosol)
   Genes: g.2253.peg.1419 or g.2253.peg.1218

3. Hydrogen-Peroxide:Hydrogen-Peroxide Oxidoreductase Ec:1.11.1.6
   2 Hydrogen peroxide → 2 H2O + O2  (cytosol)
   Genes: g.2253.peg.1066 or g.2253.peg.1066

Genes: g.2253.peg.1640, g.2253.peg.1419, g.2253.peg.1218, g.2253.peg.1066

Subsystem: ROS detoxification